Organism: Diaminobutyricimonas LJ205, genome GCF_009755725.1 (Actinomycetota); 5 of 11 orthologous groups of one pathway present.

- Gdh, Glucose 1-dehydrogenase (COG1063; EC 1.1.1.47): GO591_RS04100 (WP_157155643.1, 391 aa), GO591_RS05370 (WP_157155872.1, 354 aa), GO591_RS08960 (WP_157156502.1, 348 aa), GO591_RS10990 (WP_157156861.1, 343 aa), GO591_RS11080 (WP_157156871.1, 330 aa), GO591_RS11940 (WP_157157020.1, 383 aa), GO591_RS14885 (WP_157157536.1, 338 aa), GO591_RS15150 (WP_157157585.1, 352 aa)
- Gnl, Gluconolactonase (COG3386; EC 3.1.1.17): GO591_RS10425 (WP_157156760.1, 315 aa)
- GntK, Gluconate kinase (COG3265; EC 2.7.1.12): GO591_RS11005 (WP_198295460.1, 172 aa), GO591_RS11045 (WP_232466153.1, 176 aa)
- Gad, Gluconate dehydratase (COG4948; EC 4.2.1.39): GO591_RS01045 (WP_157155108.1, 326 aa), GO591_RS07020 (WP_157156165.1, 367 aa), GO591_RS11020 (WP_232466150.1, 398 aa), GO591_RS11050 (WP_157156866.1, 412 aa)
- GarK, Glycerate 2-kinase (COG1929; EC 2.7.1.165): GO591_RS01350 (WP_157155161.1, 387 aa)
Not found in this genome: Gld (COG2303), GntF (COG1070), CutA (COG1529), CutB (COG1319), CutC (COG2080), GckA (COG2379)

Pathway or system: Non-phosphorylated Entner-Doudoroff pathway.
